# Nucleotide metabolism > purines > phosphotransfers > adenylate kinase

Organism: Davidia involucrata
Source: MapMan bin assignment (PLAZA 5.0)

Genes assigned to this bin (9):
- Dinv31377
- Dinv43194
- Dinv33355
- Dinv10982
- Dinv04862
- Dinv35694
- Dinv41783
- Dinv04867
- Dinv11151

Identifier: 6.1.4.1
Parent bin: Nucleotide metabolism > purines > phosphotransfers
